Organism: Castanea mollissima
Source: PlantRegMap (part 2 of 2)

Genes with the motif in their promoter, continued:
maker-scaffold01795-augustus-gene-0.30, g14778, g4977, g24578, maker-scaffold01578-augustus-gene-0.23, g35768, g59998, g42657, g70204, snap_masked-scaffold02395-abinit-gene-0.24, g2621, augustus_masked-scaffold20279-abinit-gene-0.0, g27352, g57047, g45627, maker-scaffold06164-snap-gene-0.13, g39822, g29670, g77655, g57499, maker-scaffold10109-snap-gene-0.15, g1169, g6542, augustus_masked-scaffold01859-abinit-gene-0.5, g28855,
maker-scaffold01207-augustus-gene-0.37, maker-scaffold38747-snap-gene-0.2, g15913, g47308, g11104, g37016, g44819, g29840, g20007, maker-scaffold10062-snap-gene-0.11, g55502, g43270, maker-scaffold06916-snap-gene-0.19, g18338, g19447, g55363, g43048, g70676, g38883, g24965, maker-scaffold01179-augustus-gene-0.45, g51933, g26235, maker-scaffold14287-snap-gene-0.8, g21238,
g5056, g62899, maker-scaffold00213-snap-gene-0.37, maker-scaffold07132-augustus-gene-0.18, g71046, g61066, g78984, maker-scaffold09439-snap-gene-0.10, g25440, g21404, g49278, g33464, g60422, maker-scaffold00054-augustus-gene-1.41, g21254, g15837, g53543, maker-scaffold06276-augustus-gene-0.9, g12290, g68257, g46308, g34201, g64946, snap_masked-scaffold16036-abinit-gene-0.2, g30163,
augustus_masked-scaffold05209-abinit-gene-0.1, g65880, g51975, maker-scaffold00525-snap-gene-0.37, g17124, snap_masked-scaffold12821-abinit-gene-0.2, g65105, g58098, g28953, g36640, g16763, maker-scaffold07830-snap-gene-0.15, maker-scaffold19633-augustus-gene-0.4, g68562, maker-scaffold04842-augustus-gene-0.15, g61814, augustus_masked-scaffold06916-abinit-gene-0.0, g77305, maker-scaffold04753-snap-gene-0.29, g58473, g76507, g36410, g48189, maker-scaffold05940-snap-gene-0.8, g62414,
g14594, snap_masked-scaffold01911-abinit-gene-0.23, g65548, augustus_masked-scaffold01250-abinit-gene-0.10, snap_masked-scaffold03156-abinit-gene-0.21, g26882, augustus_masked-scaffold02362-abinit-gene-0.3, maker-scaffold07299-augustus-gene-0.21, g41112, augustus_masked-scaffold00416-abinit-gene-0.4, g63988, g69140, g36177, g54803, g68483, g72984, augustus_masked-scaffold03013-abinit-gene-0.2, g333, g59827, g10835, g12570, g4600, g69464, snap_masked-scaffold02268-abinit-gene-0.17, g15512,
g41482, g3140, augustus_masked-scaffold01528-abinit-gene-0.7, maker-scaffold01512-snap-gene-0.32, g9945, maker-scaffold01949-snap-gene-0.27, maker-scaffold00748-snap-gene-0.41, g67049, maker-scaffold02137-augustus-gene-0.19, snap_masked-scaffold02287-abinit-gene-0.13, g9690, g63371, g63554, g44024, g71617, g18301, g6293, g68961, g68681, g10820, g25950, g26386, g44955, g60232, g45243,
g17961, maker-scaffold00878-augustus-gene-0.35, maker-scaffold03553-augustus-gene-0.35, augustus_masked-scaffold14861-abinit-gene-0.0, maker-scaffold03219-augustus-gene-0.10, g2326, g74060, g37689, maker-scaffold06234-augustus-gene-0.13, g69777, g74439, g15229, g16821, g25484, g5540, maker-scaffold09796-augustus-gene-0.6, g644, g3666, g31706, g1391, g9453, snap_masked-scaffold38872-abinit-gene-0.3, g58022, g52383, g69405,
g50221, g48567, g14681, g41076, snap_masked-scaffold13774-abinit-gene-0.12, g30529, g33569, g3870, g42430, g35829, g70600, g12108, g72094, g46377, g57707, g65025, g49912, g8211, g38725, g17669, g4492, g12186, g8581, g71109, augustus_masked-scaffold12265-abinit-gene-0.0,
g39317, g50011, augustus_masked-scaffold35028-abinit-gene-0.2, g8251, snap_masked-scaffold13165-abinit-gene-0.2, g50907, g53962, g1003, g26234, g16139, augustus_masked-scaffold12172-abinit-gene-0.0, snap_masked-scaffold01669-abinit-gene-0.14, augustus_masked-scaffold20513-abinit-gene-0.2, g13636, g45213, g7414, g35335, g68938, g31275, g24349, maker-scaffold01100-snap-gene-0.37, g23436, maker-scaffold00023-snap-gene-0.31, g29004, g33298,
g28524, maker-scaffold08356-augustus-gene-0.9, g3825, g59605, snap_masked-scaffold27102-abinit-gene-0.2, g66591, g5685, augustus_masked-scaffold00323-abinit-gene-0.3, g35779, maker-scaffold02346-augustus-gene-0.18, g67918, g1285, maker-scaffold01341-snap-gene-0.49, g75797, g33971, g41888, g11154, augustus_masked-scaffold14514-abinit-gene-0.1, maker-scaffold03258-snap-gene-0.22, augustus_masked-scaffold05241-abinit-gene-0.6, g68258, g14338, g58651, g25531, g35235,
g67907, g32452, g23705, maker-scaffold06579-augustus-gene-0.13, g20473, g67958, maker-scaffold02730-augustus-gene-0.31, g41460, maker-scaffold35504-augustus-gene-0.2, maker-scaffold00165-augustus-gene-1.38, g1293, maker-scaffold00454-snap-gene-0.47, g26681, g43790, maker-scaffold25550-snap-gene-0.2, g2728, g46465, g51722, g39942, g70163, g65130, g37867, g44400, g20796, g17716,
g35185, augustus_masked-scaffold00568-abinit-gene-0.2, g33241, g71043, g43547, g10084, g11151, g48111, g29921, g17835, maker-scaffold08841-augustus-gene-0.2, g36110, g14152, g63220, maker-scaffold00471-augustus-gene-0.19, augustus_masked-scaffold09074-abinit-gene-0.1, maker-scaffold01122-augustus-gene-0.40, augustus_masked-scaffold11798-abinit-gene-0.1, augustus_masked-scaffold01056-abinit-gene-0.7, augustus_masked-scaffold02196-abinit-gene-0.4, g13600, g40905, g62408, maker-scaffold10852-snap-gene-0.15, g3347,
g9325, maker-scaffold06582-snap-gene-0.15, g1953, g24276, g31611, g52373, maker-scaffold01068-snap-gene-0.36, g76933, g34394, maker-scaffold25421-snap-gene-0.3, g74954, augustus_masked-scaffold37809-abinit-gene-0.0, g16683, g21422, g53678, g55197, augustus_masked-scaffold05569-abinit-gene-0.0, g15475, g63876, g37109, g61403, g21985, g14047, g22756, maker-scaffold08127-snap-gene-0.8,
maker-scaffold06997-snap-gene-0.17, g26883, maker-scaffold18334-snap-gene-0.5, maker-scaffold02618-snap-gene-0.37, maker-scaffold01269-snap-gene-0.44, g1190, g1759, maker-scaffold25189-augustus-gene-0.2, g38881, augustus_masked-scaffold06055-abinit-gene-0.5, g71391, g7577, augustus_masked-scaffold06534-abinit-gene-0.8, g2773, maker-scaffold00123-snap-gene-0.40, g40512, g16975, g21273, g38836, g16087, g12804, maker-scaffold01896-augustus-gene-0.20, g8185, g61900, maker-scaffold10692-snap-gene-0.12,
augustus_masked-scaffold00127-abinit-gene-0.1, g12817, g22431, g23095, snap_masked-scaffold19857-abinit-gene-0.1, g13344, g3839, g62777, maker-scaffold12295-snap-gene-0.8, g12819, maker-scaffold11189-snap-gene-0.14, g52791, g29099, maker-scaffold02025-augustus-gene-0.37, augustus_masked-scaffold00764-abinit-gene-0.6, g2383, maker-scaffold08866-augustus-gene-0.12, maker-scaffold00024-augustus-gene-1.50, g14654, augustus_masked-scaffold03244-abinit-gene-0.1, g63214, g75192, augustus_masked-scaffold22452-abinit-gene-0.0, g3242, g32619,
maker-scaffold08928-snap-gene-0.7, g49445, g57289, g44265, g48539, g45007, maker-scaffold04992-snap-gene-0.14, g30541, g54661, g60030, g33539, maker-scaffold06558-snap-gene-0.14, g11544, g45065, maker-scaffold00021-augustus-gene-0.52, maker-scaffold01442-augustus-gene-0.24, g5784, g71346, maker-scaffold04298-augustus-gene-0.15, maker-scaffold09918-augustus-gene-0.9, g36390, g45541, maker-scaffold01438-augustus-gene-0.23, g34126, maker-scaffold00580-snap-gene-0.33,
g18741, g32306, g78110, g33699, g29897, g73000, g16772, g67710, augustus_masked-scaffold03315-abinit-gene-0.1, g37978, snap_masked-scaffold30390-abinit-gene-0.0, g71642, augustus_masked-scaffold23761-abinit-gene-0.0, g922, augustus_masked-scaffold09996-abinit-gene-0.2, g2965, g58383, augustus_masked-scaffold14081-abinit-gene-0.3, g9034, g73089, g1620, g27730, maker-scaffold07830-snap-gene-0.14, g60456, g24327,
augustus_masked-scaffold01915-abinit-gene-0.10, g16207, g6258, g59422, g70518, g19625, g75210, g53317, g4576, augustus_masked-scaffold06301-abinit-gene-0.2, g12358, augustus_masked-scaffold09136-abinit-gene-0.2, snap_masked-scaffold00230-abinit-gene-0.27, g72667, g22703, maker-scaffold09047-augustus-gene-0.2, snap_masked-scaffold02395-abinit-gene-0.32, g23581, g31839, snap_masked-scaffold16641-abinit-gene-0.3, g14758, g40426, g60718, g18566, g22492,
g28523, maker-scaffold01324-augustus-gene-0.44, g30623, g6422, g57894, g29505, g55127, maker-scaffold03879-augustus-gene-0.17, maker-scaffold02115-augustus-gene-0.17, g41853, g2356, maker-scaffold23086-snap-gene-0.3, augustus_masked-scaffold10112-abinit-gene-0.0, g5108, g18740, maker-scaffold19815-augustus-gene-0.2, g44183, g21424, g17481, g61475, g1486, maker-scaffold03416-snap-gene-0.30, g57804, g56969, maker-scaffold15581-snap-gene-0.4,
g17556, g8885, g43619, augustus_masked-scaffold10085-abinit-gene-0.6, g40689, g16508, augustus_masked-scaffold06785-abinit-gene-0.1, g12704, g73579, g44913, g30798, maker-scaffold08336-augustus-gene-0.7, g44654, g23311, g20135, g24315, g45659, g24725, g10818, maker-scaffold01179-augustus-gene-0.43, g74107, maker-scaffold01601-augustus-gene-0.35, g69701, g27254, g39971,
maker-scaffold04373-snap-gene-0.15, g33570, g9811, g21146, g53574, g33206, g72129, maker-scaffold02212-augustus-gene-0.22, g39024, g14112, g18086, g17858, maker-scaffold14289-augustus-gene-0.5, maker-scaffold05676-snap-gene-0.27, g73386, g58997, augustus_masked-scaffold04812-abinit-gene-0.0, g17388, maker-scaffold03928-snap-gene-0.21, maker-scaffold03151-snap-gene-0.30, g24271, g30796, g7409, g67476, g8798,
g68368, maker-scaffold03926-augustus-gene-0.24, g61682, g62175, g7410, g69883, maker-scaffold16890-augustus-gene-0.1, g11101, g17602, snap_masked-scaffold00557-abinit-gene-1.11, g10083, g57690, maker-scaffold00412-augustus-gene-1.25, g68787, g12012, g79337, g74035, g67275, g41043, g13986, maker-scaffold02355-snap-gene-0.15, g53722, g74315, g37889, g39872,
g26047, maker-scaffold01053-augustus-gene-0.28, augustus_masked-scaffold04800-abinit-gene-0.0, snap_masked-scaffold00861-abinit-gene-0.14, g11320, g54973, g34147, maker-scaffold03463-augustus-gene-0.16, g2789, maker-scaffold00237-augustus-gene-0.28, g20336, g42209, g14385, g57133, g8195, g5546, g12268, g40156, maker-scaffold21422-snap-gene-0.2, g16748, g70497, maker-scaffold14641-snap-gene-0.4, maker-scaffold05838-augustus-gene-0.2, g68875, g50285,
g43789, maker-scaffold01448-snap-gene-0.27, g51956, maker-scaffold06331-snap-gene-0.21, g38986, g43577, g54773, g44371, g43636, g53821, g2378, g51626, g5897, g14773, g53790, g60556, maker-scaffold07067-augustus-gene-0.6, g46551, augustus_masked-scaffold00338-abinit-gene-1.4, g26722, g54478, g52845, maker-scaffold03923-snap-gene-0.15, g70725, g14253,
g54085, g2625, augustus_masked-scaffold06416-abinit-gene-0.3, g57978, g2347, g26107, g51972, g16210, g10861, augustus_masked-scaffold17302-abinit-gene-0.0, g63765, g27516, maker-scaffold00092-augustus-gene-0.39, g62163, g57829, augustus_masked-scaffold01201-abinit-gene-0.9, g32934, g20700, g33267, g58431, g8694, g364, maker-scaffold15871-augustus-gene-0.7, g72281, g23561,
g61783, g37352, g78703, g75281, g749, g2774, g20971, g3164, g62359, g5532, g21336, g38239, g29808, g102, g6748, g65589, g1167, g19197, augustus_masked-scaffold05058-abinit-gene-0.7, g48774, g50438, snap_masked-scaffold01386-abinit-gene-0.32, g72593, g70228, g44472,
g36409, g3752, maker-scaffold06503-snap-gene-0.17, g6082, g21183, g15242, g12716, g41745, g75144, g52948, g1737, g40929, maker-scaffold01583-snap-gene-0.20, g37138, g51126, g41070, g53509, g34084, g6183, maker-scaffold08593-snap-gene-0.14, maker-scaffold04359-snap-gene-0.14, g54542, g11352, g12647, g56386,
g6356, maker-scaffold07630-augustus-gene-0.11, g47107, g52922, g73893, augustus_masked-scaffold06808-abinit-gene-0.4, g33170, g27002, g76113, g4052, maker-scaffold03209-augustus-gene-0.19, maker-scaffold01486-snap-gene-0.30, g592, g43570, g32023, maker-scaffold04889-snap-gene-0.33, g62510, maker-scaffold12330-augustus-gene-0.9, g26155, g45224, g48496, g46885, g73417, g16550, g58188,
g26513, augustus_masked-scaffold06634-abinit-gene-0.2, g394, augustus_masked-scaffold08433-abinit-gene-0.0, g41181, g28541, g69796, augustus_masked-scaffold01727-abinit-gene-0.9, g33907, augustus_masked-scaffold01565-abinit-gene-0.8, maker-scaffold02629-snap-gene-0.17, g25338, g1248, maker-scaffold08731-augustus-gene-0.14, g52346, g13136, g3648, augustus_masked-scaffold00189-abinit-gene-0.14, g50393, g34896, augustus_masked-scaffold03383-abinit-gene-0.4, g27864, g78618, maker-scaffold01442-augustus-gene-0.25, g53565,
g43837, maker-scaffold04764-augustus-gene-0.14, g9450, g62843, augustus_masked-scaffold06006-abinit-gene-0.0, g73770, augustus_masked-scaffold02209-abinit-gene-0.0, g27422, g5183, augustus_masked-scaffold17650-abinit-gene-0.0, g11078, maker-scaffold00799-snap-gene-0.29, g9058, g51174, maker-scaffold00608-snap-gene-0.37, augustus_masked-scaffold01605-abinit-gene-0.10, maker-scaffold02996-augustus-gene-0.19, maker-scaffold05778-snap-gene-0.15, g32231, g15560, maker-scaffold01086-snap-gene-0.28, g29583, g37169, maker-scaffold09123-snap-gene-0.17, g24410,
g54313, g55009, g7652, g41573, augustus_masked-scaffold01317-abinit-gene-0.10, g56975, g9832, g76420, g4446, augustus_masked-scaffold24734-abinit-gene-0.0, g71669, g26367, maker-scaffold01267-snap-gene-0.38, g77318, augustus_masked-scaffold35028-abinit-gene-0.1, maker-scaffold05279-augustus-gene-0.21, g64588, maker-scaffold00833-augustus-gene-0.45, maker-scaffold04972-snap-gene-0.10, g20673, maker-scaffold00860-augustus-gene-0.36, g7266, g68096, maker-scaffold00950-augustus-gene-0.28, g13963,
augustus_masked-scaffold10514-abinit-gene-0.0, g7337, maker-scaffold23111-snap-gene-0.3, g44920, g33153, maker-scaffold03913-snap-gene-0.24, g30074, maker-scaffold03211-augustus-gene-0.26, g80034, augustus_masked-scaffold01349-abinit-gene-0.4, g74400, g40836, maker-scaffold01247-snap-gene-0.40, maker-scaffold00305-augustus-gene-0.32, g63042, g52784, augustus_masked-scaffold05676-abinit-gene-0.0, g69684, maker-scaffold01175-snap-gene-0.34, maker-scaffold00310-augustus-gene-0.41, g59090, g22634, g76059, g39794, maker-scaffold03781-augustus-gene-0.19,
g32692, snap_masked-scaffold03926-abinit-gene-0.21, g52267, augustus_masked-scaffold00315-abinit-gene-1.6, maker-scaffold00114-snap-gene-1.23, maker-scaffold11872-augustus-gene-0.6, g5032, g66246, g5806, g42090, g59902, g9784, g55373, maker-scaffold00281-snap-gene-1.13, g7457, g65490, g79323, g33256, maker-scaffold04103-augustus-gene-0.16, g67139, g16153, g11952, g53007, maker-scaffold04159-snap-gene-0.28, g62659,
g75978, augustus_masked-scaffold30638-abinit-gene-0.1, g66878, g11479, g5305, g56399, maker-scaffold31514-augustus-gene-0.3, maker-scaffold04471-augustus-gene-0.8, g3817, g12362, g57590, g56648, maker-scaffold08278-augustus-gene-0.11, maker-scaffold02886-augustus-gene-0.20, g4592, maker-scaffold03339-snap-gene-0.18, g75417, augustus_masked-scaffold07317-abinit-gene-0.7, g6052, maker-scaffold10439-snap-gene-0.9, g66875, snap_masked-scaffold00410-abinit-gene-0.35, g16820, g78501, g34023,
g8741, g15769, g60294, g40937, g28878, maker-scaffold10657-snap-gene-0.6, g46333, g59391, maker-scaffold13870-augustus-gene-0.7, g65964, g75199, g21960, g40769, g22424, g20337, maker-scaffold00848-snap-gene-0.42, maker-scaffold01138-augustus-gene-0.33, g55271, maker-scaffold26558-snap-gene-0.3, maker-scaffold12242-snap-gene-0.7, g71944, maker-scaffold00572-augustus-gene-0.27, g39333, augustus_masked-scaffold00745-abinit-gene-0.5, g4758,
maker-scaffold04691-snap-gene-0.6, g11079, g60231, snap_masked-scaffold12308-abinit-gene-0.3, g54213, g28210, g47554, g20656, maker-scaffold08528-augustus-gene-0.12, maker-scaffold31963-snap-gene-0.3, g3256, g48352, g67071, g72775, g61003, g21477, g70947, g5475, g5708, g28209, g60555, maker-scaffold15074-augustus-gene-0.3, g51213, g76737, g27228,
g38713, g9538, g8215, g57188, g24714, g70889, maker-scaffold06764-snap-gene-0.13, g11997, g24413, maker-scaffold02703-augustus-gene-0.15, g65696, maker-scaffold04076-augustus-gene-0.18

Regulon: maker-scaffold01128-augustus-gene-0.14 targets
